Organism: Glycine max
Source: MapMan bin assignment (MapMan store resource 533)

Genes assigned to this bin (2):
- LOC100784412 (elongation factor 1-alpha)
- LOC100793653 (elongation factor 1-alpha)

MapMan bin: RNA processing > RNA homeostasis > NMD Nonsense-Mediated Decay > eRF1-eRF3 aberrant mRNA detection complex > GTPase component eRF3
Identifier: 16.4.6.1.2
Parent bin: RNA processing > RNA homeostasis > NMD Nonsense-Mediated Decay > eRF1-eRF3 aberrant mRNA detection complex
